Organism: Eucalyptus grandis
Source: MapMan bin assignment (PLAZA 5.0)

Genes assigned to this bin (2):
- LOC104437922 (thermospermine synthase ACAULIS5)
- LOC104414850 (thermospermine synthase ACAULIS5)

MapMan bin: Polyamine metabolism > spermidine biosynthesis > thermospermine synthase
Identifier: 8.2.4
Parent bin: Polyamine metabolism > spermidine biosynthesis
